LPS O-antigen biosynthesis in Pseudoalteromonas phenolica

Class: Bacterial outer membrane biogenesis. Proteins placed by automatic annotation (unreviewed entries).

Member: dTDP-4-dehydrorhamnose reductase (EC 1.1.1.133). Genes: PP2015_48 (A0A0S2JX89)
  dTDP-beta-L-rhamnose + NADP(+) = dTDP-4-dehydro-beta-L-rhamnose + NADPH + H(+) [RHEA:21796]
Member: UDP-N-acetylglucosamine--undecaprenyl-phosphate N-acetylglucosaminephosphotransferase (EC 2.7.8.33). Genes: wecA (PP2015_432, A0A0S2JY50)
  di-trans,octa-cis-undecaprenyl phosphate + UDP-N-acetyl-alpha-D-glucosamine = N-acetyl-alpha-D-glucosaminyl-di-trans,octa-cis-undecaprenyl diphosphate + UMP [RHEA:28090]
